S-methylmethionine cycle

Organism: Triticum aestivum
Source: Plant Reactome R-TAE-1119349; GO: S-methylmethionine cycle (GO:0033528)

Inferred computationally, by protein orthology, from the curated rice pathway; names of forms and residue numbers follow that pathway's proteins.

Part of: Amino acid metabolism

Steps in order:

Step 1. S-methyl-L-methionine+L-homocysteine->L-methionine
Equation: LHCYS + SMM -> L-Met
Compartment: cytosol
Catalyst: homocysteine S-methyltransferase, S-adenosylmethionine-homocysteine S-methyltransferase activity (EC 2.1.1.10)
Where:
  LHCYS = L-homocysteine
  SMM = S-methyl-L-methionine zwitterion
  L-Met = L-methionine zwitterion
  homocysteine S-methyltransferase = any of Homologues of homocysteine S-methyltransferase protein (LOC_OS03G12110.1), Homologues of homocysteine S-methyltransferase protein (LOC_OS12G41390.1)
  Homologues of homocysteine S-methyltransferase protein (LOC_OS03G12110.1) = any of LOC123098214, LOC123092940, LOC123085147
  Homologues of homocysteine S-methyltransferase protein (LOC_OS12G41390.1) = any of LOC123102264, LOC123110477, LOC123119451
Follows, from another pathway: cystathionine beta-lyase (in Methionine biosynthesis II)
Followed by: step 2

Step 2. Methionine S-methyltransferase
Equation: L-Met + AdoMet -> AdoHcy + SMM
Compartment: cytosol
Catalyst: Homologues of methionine S-methyltransferase (LOC_OS05G01470.1), methionine S-methyltransferase activity (EC 2.1.1.12)
Where:
  AdoMet = S-adenosyl-L-methionine zwitterion
  AdoHcy = S-adenosyl-L-homocysteine zwitterion
  Homologues of methionine S-methyltransferase (LOC_OS05G01470.1) = any of LOC123103256, TraesCS5A02G436300, TraesCS4D02G076600, LOC123113658, LOC123185184, LOC123179822, LOC123083372, TraesCS4A02G237000, LOC123152706
Followed by: step 1

Members (15): LOC123083372, LOC123085147, LOC123092940, LOC123098214, LOC123102264, LOC123103256, LOC123110477, LOC123113658, LOC123119451, LOC123152706, LOC123179822, LOC123185184, TraesCS4A02G237000, TraesCS4D02G076600, TraesCS5A02G436300